Organism: Acuticoccus sediminis. Proteins placed by automatic annotation (unreviewed entries).

Other members. Genes: DLJ53_09405 (A0A8B2NP09)

Pathway: methylamine degradation (one-carbon metabolism) in Acuticoccus sediminis.
